Membrane Lipid Metabolism in Hymenobacter psychrotolerans DSM 18569
Subsystem of EMBL GEMs Hymenobacter psychrotolerans DSM 18569, a genome-scale metabolic model of Hymenobacter psychrotolerans DSM 18569. It holds 50 reactions and 26 genes.
The model file names no subsystems; reactions are grouped by the subsystem or pathway that their identifiers have in BiGG, VMH, KEGG or MetaCyc, so a group may be only a fragment of its pathway.

- Butanoyl-CoA + Flavin adenine dinucleotide oxidized <-> Crotonoyl-CoA + Flavin adenine dinucleotide reduced in the cytosol. Acyl-CoA dehydrogenase (butanoyl-CoA) (EC 1.3.99.3), encoded by WP_073281031.1.
- (S)-3-Hydroxybutanoyl-CoA <-> Crotonoyl-CoA + H2O in the cytosol. 3-hydroxyacyl-CoA dehydratase (3-hydroxybutanoyl-CoA) (EC 4.2.1.55), encoded by WP_073280670.1.
- Flavin adenine dinucleotide oxidized + Hexanoyl-CoA (n-C6:0CoA) <-> Flavin adenine dinucleotide reduced + Trans-Hex-2-enoyl-CoA in the cytosol. Acyl-CoA dehydrogenase (hexanoyl-CoA) (EC 1.3.99.3), encoded by WP_073281031.1.
- (S)-3-Hydroxyhexanoyl-CoA <-> H2O + Trans-Hex-2-enoyl-CoA in the cytosol. 3-hydroxyacyl-CoA dehydratase (3-hydroxyhexanoyl-CoA) (EC 4.2.1.74), encoded by WP_073280670.1 or WP_073286475.1.
- Flavin adenine dinucleotide oxidized + Octanoyl-CoA (n-C8:0CoA) <-> Flavin adenine dinucleotide reduced + Trans-Oct-2-enoyl-CoA in the cytosol. Acyl-CoA dehydrogenase (octanoyl-CoA) (EC 1.3.99.3), encoded by WP_073281031.1.
- (S)-3-Hydroxyoctanoyl-CoA <-> H2O + Trans-Oct-2-enoyl-CoA in the cytosol. 3-hydroxyacyl-CoA dehydratase (3-hydroxyoctanoyl-CoA) (EC 4.2.1.74), encoded by WP_073280670.1 or WP_073286475.1.
- Decanoyl-CoA (n-C10:0CoA) + Flavin adenine dinucleotide oxidized <-> Trans-Dec-2-enoyl-CoA + Flavin adenine dinucleotide reduced in the cytosol. Acyl-CoA dehydrogenase (decanoyl-CoA) (EC 1.3.99.3), encoded by WP_073281031.1.
- (S)-3-Hydroxydecanoyl-CoA <-> Trans-Dec-2-enoyl-CoA + H2O in the cytosol. 3-hydroxyacyl-CoA dehydratase (3-hydroxydecanoyl-CoA) (EC 4.2.1.74), encoded by WP_073280670.1 or WP_073286475.1.
- Dodecanoyl-CoA (n-C12:0CoA) + Flavin adenine dinucleotide oxidized -> Trans-Dodec-2-enoyl-CoA + Flavin adenine dinucleotide reduced in the cytosol. Acyl-CoA dehydrogenase (dodecanoyl-CoA) (EC 1.3.99.3), encoded by WP_073281031.1.
- (S)-3-Hydroxydodecanoyl-CoA <-> Trans-Dodec-2-enoyl-CoA + H2O in the cytosol. 3-hydroxyacyl-CoA dehydratase (3-hydroxydodecanoyl-CoA) (EC 4.2.1.74), encoded by WP_073280670.1.
- Flavin adenine dinucleotide oxidized + Tetradecanoyl-CoA (n-C14:0CoA) <-> Flavin adenine dinucleotide reduced + Trans-Tetradec-2-enoyl-CoA in the cytosol. Acyl-CoA dehydrogenase (tetradecanoyl-CoA) (EC 1.3.99.3), encoded by WP_073281031.1.
- Tetradecenoyl-CoA (n-C14:1CoA) <-> Trans-Tetradec-2-enoyl-CoA in the cytosol. 3-cis-2-trans-enoyl-CoA isomerase (EC 5.3.3.8), encoded by WP_073280670.1 or WP_084548842.1.
- (S)-3-Hydroxytetradecanoyl-CoA <-> H2O + Trans-Tetradec-2-enoyl-CoA in the cytosol. 3-hydroxyacyl-CoA dehydratase (3-hydroxytetradecanoyl-CoA) (EC 4.2.1.74), encoded by WP_073280670.1 or WP_073286475.1.
- Flavin adenine dinucleotide oxidized + Stearoyl-CoA (n-C18:0CoA) <-> Flavin adenine dinucleotide reduced + Trans-Octadec-2-enoyl-CoA in the cytosol. Acyl-CoA dehydrogenase (octadecanoyl-CoA), encoded by WP_073281031.1.
- Octadecenoyl-CoA (n-C18:1CoA) <-> Trans-Octadec-2-enoyl-CoA in the cytosol. 3-cis-2-trans-enoyl-CoA isomerase (EC 5.3.3.8), encoded by WP_073280670.1 or WP_084548842.1.
- (S)-3-Hydroxyoctadecanoyl-CoA <-> H2O + Trans-Octadec-2-enoyl-CoA in the cytosol. 3-hydroxyacyl-CoA dehydratase (3-hydroxyoctadecanoyl-CoA) (EC 4.2.1.134), encoded by WP_073280670.1.
- Hexadecenoyl-CoA (n-C16:1CoA) <-> Trans-Hexadec-2-enoyl-CoA in the cytosol. 3-cis-2-trans-enoyl-CoA isomerase (EC 5.3.3.8), encoded by WP_073280670.1 or WP_084548842.1.
- Flavin adenine dinucleotide oxidized + Palmitoyl-CoA (n-C16:0CoA) <-> Flavin adenine dinucleotide reduced + Trans-Hexadec-2-enoyl-CoA in the cytosol. Acyl-CoA dehydrogenase (hexadecanoyl-CoA) (EC 1.3.99.3), encoded by WP_073281031.1.
- (S)-3-Hydroxyhexadecanoyl-CoA <-> H2O + Trans-Hexadec-2-enoyl-CoA in the cytosol. 3-hydroxyacyl-CoA dehydratase (3-hydroxyhexadecanoyl-CoA) (EC 4.2.1.74), encoded by WP_073280670.1 or WP_073286475.1.
- 2 Acetyl-CoA <-> Acetoacetyl-CoA + Coenzyme A in the cytosol. Acetyl-CoA C-acetyltransferase (EC 2.3.1.9), encoded by WP_073281016.1 or WP_073288506.1.
- Acetoacetyl-CoA + H+ + Nicotinamide adenine dinucleotide - reduced <-> (S)-3-Hydroxybutanoyl-CoA + Nicotinamide adenine dinucleotide in the cytosol. 3-hydroxyacyl-CoA dehydrogenase (acetoacetyl-CoA) (EC 1.1.1.35), encoded by WP_073281543.1.
- (S)-3-Hydroxybutanoyl-CoA + Nicotinamide adenine dinucleotide -> Acetoacetyl-CoA + H+ + Nicotinamide adenine dinucleotide - reduced in the cytosol. 3-hydroxyacyl-CoA dehydrogenase (acetoacetyl-CoA) (EC 1.1.1.35), encoded by WP_084548842.1.
- Acetyl-CoA + Butanoyl-CoA <-> 3-Oxohexanoyl-CoA + Coenzyme A in the cytosol. Acetyl-CoA C-acyltransferase (butanoyl-CoA) (r) (EC 2.3.1.9), encoded by WP_073280699.1.
- 3-Oxohexanoyl-CoA + H+ + Nicotinamide adenine dinucleotide - reduced <-> (S)-3-Hydroxyhexanoyl-CoA + Nicotinamide adenine dinucleotide in the cytosol. 3-hydroxyacyl-CoA dehydrogenase (3-oxohexanoyl-CoA) (EC 1.1.1.35), encoded by WP_073280701.1 or WP_073281543.1.
- (S)-3-Hydroxyhexanoyl-CoA + Nicotinamide adenine dinucleotide -> 3-Oxohexanoyl-CoA + H+ + Nicotinamide adenine dinucleotide - reduced in the cytosol. 3-hydroxyacyl-CoA dehydrogenase (3-oxohexanoyl-CoA) (EC 1.1.1.35), encoded by WP_084548842.1.
- Acetyl-CoA + Hexanoyl-CoA (n-C6:0CoA) <-> 3-Oxooctanoyl-CoA + Coenzyme A in the cytosol. Acetyl-CoA C-acyltransferase (hexanoyl-CoA) (r) (EC 2.3.1.9), encoded by WP_073280699.1.
- 3-Oxooctanoyl-CoA + H+ + Nicotinamide adenine dinucleotide - reduced <-> (S)-3-Hydroxyoctanoyl-CoA + Nicotinamide adenine dinucleotide in the cytosol. 3-hydroxyacyl-CoA dehydrogenase (3-oxooctanoyl-CoA) (EC 1.1.1.35), encoded by WP_073280701.1 or WP_073281543.1.
- (S)-3-Hydroxyoctanoyl-CoA + Nicotinamide adenine dinucleotide -> 3-Oxooctanoyl-CoA + H+ + Nicotinamide adenine dinucleotide - reduced in the cytosol. 3-hydroxyacyl-CoA dehydrogenase (3-oxooctanoyl-CoA) (EC 1.1.1.35), encoded by WP_084548842.1.
- Acetyl-CoA + Octanoyl-CoA (n-C8:0CoA) <-> 3-Oxodecanoyl-CoA + Coenzyme A in the cytosol. Acetyl-CoA C-acyltransferase (octanoyl-CoA) (r) (EC 2.3.1.9), encoded by WP_073280699.1.
- 3-Oxodecanoyl-CoA + H+ + Nicotinamide adenine dinucleotide - reduced <-> (S)-3-Hydroxydecanoyl-CoA + Nicotinamide adenine dinucleotide in the cytosol. 3-hydroxyacyl-CoA dehydrogenase (3-oxodecanoyl-CoA) (EC 1.1.1.35), encoded by WP_073280701.1 or WP_073281543.1.
- (S)-3-Hydroxydecanoyl-CoA + Nicotinamide adenine dinucleotide -> 3-Oxodecanoyl-CoA + H+ + Nicotinamide adenine dinucleotide - reduced in the cytosol. 3-hydroxyacyl-CoA dehydrogenase (3-oxodecanoyl-CoA) (EC 1.1.1.35), encoded by WP_084548842.1.
- Acetyl-CoA + Tetradecanoyl-CoA (n-C14:0CoA) <-> 3-Oxohexadecanoyl-CoA + Coenzyme A in the cytosol. Acetyl-CoA C-acyltransferase (tetradecanoyl-CoA) (r) (EC 2.3.1.9), encoded by WP_073280699.1.
- 3-Oxohexadecanoyl-CoA + H+ + Nicotinamide adenine dinucleotide - reduced <-> (S)-3-Hydroxyhexadecanoyl-CoA + Nicotinamide adenine dinucleotide in the cytosol. 3-hydroxyacyl-CoA dehydrogenase (3-oxohexadecanoyl-CoA) (EC 1.1.1.35), encoded by WP_073280701.1 or WP_073281543.1.
- (S)-3-Hydroxyhexadecanoyl-CoA + Nicotinamide adenine dinucleotide -> 3-Oxohexadecanoyl-CoA + H+ + Nicotinamide adenine dinucleotide - reduced in the cytosol. 3-hydroxyacyl-CoA dehydrogenase (3-oxohexadecanoyl-CoA) (EC 1.1.1.35), encoded by WP_084548842.1.
- 3-Oxooctadecanoyl-CoA + Coenzyme A <-> Acetyl-CoA + Palmitoyl-CoA (n-C16:0CoA) in the cytosol. Acetyl-CoA acyltransferase (hexadecanoyl-CoA), (r), no gene assigned.
- Acetyl-CoA + ATP + Bicarbonate -> ADP + H+ + Malonyl-CoA + Phosphate in the cytosol. Acetyl-CoA carboxylase (EC 6.4.1.2), encoded by (WP_073281265.1 and WP_073286689.1) or (WP_073281454.1 and WP_073281893.1 and WP_073281895.1 and WP_073282593.1).
- Acyl carrier protein + Malonyl-CoA <-> Coenzyme A + Malonyl-[acyl-carrier protein] in the cytosol. Malonyl-CoA-ACP transacylase (EC 2.3.1.86), encoded by WP_073283095.1 or (WP_019948606.1 and WP_073283095.1).
- Acetyl-ACP + H+ + Malonyl-[acyl-carrier protein] -> Acyl carrier protein + Acetoacetyl-ACP + CO2 in the cytosol. Beta-ketoacyl-ACP synthase (EC 2.3.1.86), encoded by WP_073281162.1 or WP_073281889.1 or WP_073283359.1 or WP_073287329.1 or (WP_073284252.1 and WP_073287329.1).
- Acyl carrier protein + Acetyl-CoA <-> Acetyl-ACP + Coenzyme A in the cytosol. Acetyl-CoA ACP transacylase (EC 2.3.1.86), encoded by WP_073281162.1 or WP_073281553.1 or WP_073281889.1 or WP_073283359.1 or WP_073284252.1 or WP_073287329.1 or (WP_019948606.1 and WP_073281553.1).
- Acetyl-CoA + H+ + Malonyl-[acyl-carrier protein] -> Acetoacetyl-ACP + CO2 + Coenzyme A in the cytosol. Beta-ketoacyl-ACP synthase (2) (EC 2.3.1.180), encoded by WP_073281162.1 or WP_073281553.1 or WP_073281889.1 or WP_073283359.1 or WP_073284252.1 or WP_073287329.1 or (WP_073284252.1 and WP_073287329.1).
- Dodecanoyl-ACP (n-C12:0ACP) + 2 H+ + Malonyl-[acyl-carrier protein] + Nicotinamide adenine dinucleotide phosphate - reduced -> (R)-3-Hydroxytetradecanoyl-[acyl-carrier protein] + Acyl carrier protein + CO2 + Nicotinamide adenine dinucleotide phosphate in the cytosol. 3-hydroxy-myristoyl-ACP synthesis, encoded by (WP_073286308.1 and WP_073287329.1) or (WP_073281366.1 and WP_073284252.1 and WP_073287329.1) or (WP_073284252.1 and WP_073286308.1 and WP_073287329.1).
- H+ + Malonyl-[acyl-carrier protein] -> Acetyl-ACP + CO2 in the cytosol. Malonyl-ACP decarboxylase (EC 4.1.1.87), encoded by WP_073281162.1 or WP_073281889.1 or WP_073287329.1.
- H2O + 0.02 CDPdiacylglycerol (E coli) -> CMP + 2 H+ + 0.02 Phosphatidate (E.coli) in the cytosol. CDP-Diacylglycerol pyrophostatase (Ecoli), no gene assigned.
- CTP + H+ + 0.02 Phosphatidate (E.coli) <-> Diphosphate + 0.02 CDPdiacylglycerol (E coli) in the cytosol. CDP-Diacylglycerol synthetase (Ecoli), encoded by WP_073280977.1.
- 3-Oxododecanoyl-CoA + H+ + Nicotinamide adenine dinucleotide - reduced <-> (S)-3-Hydroxydodecanoyl-CoA + Nicotinamide adenine dinucleotide in the cytosol. 3-hydroxyacyl-CoA dehydrogenase (3-oxododecanoyl-CoA) (EC 1.1.1.35), encoded by WP_073280701.1 or WP_073281543.1.
- (S)-3-Hydroxydodecanoyl-CoA + Nicotinamide adenine dinucleotide -> 3-Oxododecanoyl-CoA + H+ + Nicotinamide adenine dinucleotide - reduced in the cytosol. 3-hydroxyacyl-CoA dehydrogenase (3-oxododecanoyl-CoA) (EC 1.1.1.35), encoded by WP_084548842.1.
- 3-Oxotetradecanoyl-CoA + H+ + Nicotinamide adenine dinucleotide - reduced <-> (S)-3-Hydroxytetradecanoyl-CoA + Nicotinamide adenine dinucleotide in the cytosol. 3-hydroxyacyl-CoA dehydrogenase (3-oxotetradecanoyl-CoA) (EC 1.1.1.35), encoded by WP_073280701.1 or WP_073281543.1.
- (S)-3-Hydroxytetradecanoyl-CoA + Nicotinamide adenine dinucleotide -> 3-Oxotetradecanoyl-CoA + H+ + Nicotinamide adenine dinucleotide - reduced in the cytosol. 3-hydroxyacyl-CoA dehydrogenase (3-oxotetradecanoyl-CoA) (EC 1.1.1.35), encoded by WP_084548842.1.
- 3-Oxooctadecanoyl-CoA + H+ + Nicotinamide adenine dinucleotide - reduced <-> (S)-3-Hydroxyoctadecanoyl-CoA + Nicotinamide adenine dinucleotide in the cytosol. 3-hydroxyacyl-CoA dehydrogenase (3-oxooctadecanoyl-CoA), peroxisomal (EC 1.1.1.35), encoded by WP_073281543.1.
- (S)-3-Hydroxyoctadecanoyl-CoA + Nicotinamide adenine dinucleotide -> 3-Oxooctadecanoyl-CoA + H+ + Nicotinamide adenine dinucleotide - reduced in the cytosol. 3-hydroxyacyl-CoA dehydrogenase (3-oxooctadecanoyl-CoA) (EC 1.1.1.35), encoded by WP_084548842.1.

Genes: WP_073281016.1, WP_073288506.1, WP_073280699.1, WP_073281265.1, WP_073286689.1, WP_073281454.1, WP_073281893.1, WP_073281895.1, WP_073282593.1, WP_073281031.1, WP_073281162.1, WP_073281553.1, WP_073281889.1, WP_073283359.1, WP_073284252.1, WP_073287329.1, WP_019948606.1, WP_073280670.1, WP_084548842.1, WP_073280977.1, WP_073286475.1, WP_073281543.1, WP_073280701.1, WP_073286308.1, WP_073281366.1, WP_073283095.1